Organism: Candidatus Protochlamydia naegleriophila. Proteins placed by automatic annotation (unreviewed entries).

Member: phosphoenolpyruvate carboxykinase (GTP) (EC 4.1.1.32). Genes: pckG (PNK_0366, A0A0U5EPL0)
  oxaloacetate + GTP = phosphoenolpyruvate + GDP + CO2 [RHEA:10388]
Member: glucose-6-phosphate isomerase (EC 5.3.1.9). Genes: pgi (PNK_1530, A0A0U5JEB8)
  alpha-D-glucose 6-phosphate = beta-D-fructose 6-phosphate [RHEA:11816]
Member: triose-phosphate isomerase (EC 5.3.1.1). Genes: tpiA (PNK_0957, A0A0U5JFR1)
  D-glyceraldehyde 3-phosphate = dihydroxyacetone phosphate [RHEA:18585]

Pathway: gluconeogenesis (carbohydrate biosynthesis) in Candidatus Protochlamydia naegleriophila.
